KBase model GCF_000698785.1: Streptomycin biosynthesis
Organism: Nitrososphaera viennensis EN76
6 reactions and 5 genes.
The model file names no subsystems; reactions are grouped by the subsystem or pathway that their identifiers have in BiGG, VMH, KEGG or MetaCyc, so a group may be only a fragment of its pathway.

reaction | equation | compartment | EC | gene rule | PMID
rxn01675_c0: dTTP:alpha-D-glucose-1-phosphate thymidylyltransferase | Glucose-1-phosphate + TTP ⇌ PPi + dTDPglucose | cytosol | 2.7.7.24 | NVIE_RS03295 | -
rxn01997_c0: dTDPglucose 4,6-hydro-lyase | dTDPglucose → H2O + dTDP-4-oxo-6-deoxy-D-glucose | cytosol | 4.2.1.46 | - | -
rxn02000_c0: dTDP-4-dehydro-6-deoxy-D-glucose 3,5-epimerase | dTDP-4-oxo-6-deoxy-D-glucose → dTDP-4-oxo-L-rhamnose | cytosol | 5.1.3.13 | - | -
rxn02003_c0: dTDP-6-deoxy-L-mannose:NADP+ 4-oxidoreductase | NADPH + H+ + dTDP-4-oxo-L-rhamnose → NADP + dTDP-rhamnose | cytosol | 1.1.1.133 | - | -
rxn00883_c0: 1D-myo-Inositol 3-phosphate phosphohydrolase | H2O + Inositol 3-phosphate → Phosphate + L-Inositol | cytosol | 3.1.3.25 | NVIE_RS10590 and NVIE_RS12075 | -
rxn00879_c0: myo-Inositol:NAD+ 2-oxidoreductase | NAD + L-Inositol ⇌ NADH + H+ + 2-Inosose | cytosol | 1.1.1.18 | NVIE_RS03720 and NVIE_RS04905 | -